Purine nucleoside salvage in Alpinimonas psychrophila

Class: Purine metabolism. Proteins placed by automatic annotation (unreviewed entries).

Member: purine-nucleoside phosphorylase (EC 2.4.2.1). Genes: FB555_001270 (A0A7W3JU15)
  a purine 2'-deoxy-D-ribonucleoside + phosphate = a purine nucleobase + 2-deoxy-alpha-D-ribose 1-phosphate [RHEA:36431]
